Glycosphingolipid biosynthesis - globo and isoglobo series - Cyprinus carpio (common carp)
KEGG pathway ccar00603
Organism: Cyprinus carpio (common carp) (Eukaryotes > Animals > Fishes > Cypriniformes)
Projected from a reference pathway through KEGG orthologs, so not all of it need apply to this organism.
Class: Metabolism > Glycan biosynthesis and metabolism

Reactions:
* iGb4-Cer => (Gal)2 (GalNAc)2 (Glc)1 (Cer)1. UDP-N-acetyl-D-galactosamine + iGb4-Cer <=> UDP + G02977 (R11322, EC 2.4.1.88). Catalysed by globoside alpha-N-acetylgalactosaminyltransferase: 109066903, 109073532, 109084337, 109084598, 109090452, 109095783, 109096308, 109099031, 109099041.
* Globotriaosylceramide => Lactosylceramide. H2O + Globotriaosylceramide <=> D-Galactose + Lactosylceramide (R05961, EC 3.2.1.22). Catalysed by alpha-galactosidase: gla (109053915), 109087917.
* Globoside => Globotriaosylceramide. H2O + Globoside <=> N-Acetyl-D-galactosamine + Globotriaosylceramide (R05963, EC 3.2.1.52). Catalysed by hexosaminidase: 109065441, hexb (109067062), 109069528, 109070300, hexa (109070343).
* (Gal)4 (GalNAc)1 (Glc)1 (GlcNAc)1 (Cer)1 => (Gal)4 (GalNAc)1 (Glc)1 (GlcNAc)1 (LFuc)1 (Cer)1. GDP-L-fucose + G00103 <=> GDP + G00104 (R05904, EC 2.4.1.152). Catalysed by 4-galactosyl-N-acetylglucosaminide 3-alpha-L-fucosyltransferase: 109061376, ft1 (109064072), 109069167, 109069172, 109069186, 109071560, 109097854, 122134448, 122134651.
* Galactosylgloboside => Monosialylgalactosylgloboside. CMP-N-acetylneuraminate + Galactosylgloboside <=> CMP + Monosialylgalactosylgloboside (R05967, EC 2.4.3.2). Catalysed by beta-galactoside alpha-2,3-sialyltransferase (sialyltransferase 4A): 122140611; beta-galactoside alpha-2,3-sialyltransferase (sialyltransferase 4B): st3gal2 (109108738), 109109348.
* Monosialylgalactosylgloboside => V3(NeuAc)2-Gb5Cer. Monosialylgalactosylgloboside + CMP-N-acetylneuraminate <=> V3(NeuAc)2-Gb5Cer + CMP (R13175, EC 2.4.3.8). Catalysed by alpha-N-acetylneuraminate alpha-2,8-sialyltransferase (sialyltransferase 8A): 109045336, 109066147.
* Globo-H => Globo-A. Globo-H + UDP-N-acetyl-D-galactosamine <=> Globo-A + UDP (R13171, EC 2.4.1.40). Catalysed by histo-blood group ABO system transferase: 109056910.
* Globo-H => Globo-B. Globo-H + UDP-D-galactose <=> Globo-B + UDP (R13172, EC 2.4.1.37). Catalysed by histo-blood group ABO system transferase: 109056910.
* Globoside => Forssman antigen. UDP-N-acetyl-D-galactosamine + Globoside <=> UDP + Forssman antigen (R05965, EC 2.4.1.88). Catalysed by globoside alpha-N-acetylgalactosaminyltransferase: 109066903, 109073532, 109084337, 109084598, 109090452, 109095783, 109096308, 109099031, 109099041.
* Forssman antigen => Globoside. H2O + Forssman antigen <=> N-Acetyl-D-galactosamine + Globoside (R05966, EC 3.2.1.49). Catalysed by alpha-N-acetylgalactosaminidase: naga (109044975), 109044979.
